Organism: Prasinoderma coloniale
Source: MapMan bin assignment (PLAZA 5.0)

Component PAP10/TrxZ (1):
PRCOL_00004653

Component PAP11/MURE (1):
PRCOL_00002248

MapMan bin: RNA biosynthesis > organelle machinery > RNA polymerase activities > plastid-encoded RNA polymerase (PEP) complex > essential co-factor components
Identifier: 15.6.1.2.2
Parent bin: RNA biosynthesis > organelle machinery > RNA polymerase activities > plastid-encoded RNA polymerase (PEP) complex
Child terms with annotated genes: RNA biosynthesis > organelle machinery > RNA polymerase activities > plastid-encoded RNA polymerase (PEP) complex > essential co-factor components > component PAP10/TrxZ (1); RNA biosynthesis > organelle machinery > RNA polymerase activities > plastid-encoded RNA polymerase (PEP) complex > essential co-factor components > component PAP11/MURE (1)
